# tyrobp
Organism: Danio rerio

Ligands in cell-cell communication lists:
- si:dkey-61f9.1: listed by ConnectomeDB2025; inferred from the human pair; PMID 26943817